Nucleotide Metabolism in Roseivirga spongicola UST030701 084
Subsystem of EMBL GEMs Roseivirga spongicola UST030701 084, a genome-scale metabolic model of Roseivirga spongicola UST030701 084. It holds 3 reactions and 3 genes.
The model file names no subsystems; reactions are grouped by the subsystem or pathway that their identifiers have in BiGG, VMH, KEGG or MetaCyc, so a group may be only a fragment of its pathway.

1. Adenylate kinase (Inorganic triphosphate), EC 2.7.4.3
   AMP + Inorganic triphosphate <=> ADP + Diphosphate  (cytosol)
   Genes: WP_068216483.1

2. CTP synthase  NH3, EC 6.3.4.2
   ATP + Ammonium + UTP => ADP + CTP + 2 H+ + Phosphate  (cytosol)
   Genes: WP_068220649.1

3. 5-Methylcytosine aminohydrolase, EC 3.5.4.1
   H+ + H2O + 5-Methylcytosine <=> Ammonium + Thymine  (cytosol)
   Genes: WP_068217536.1

Genes: WP_068216483.1, WP_068220649.1, WP_068217536.1